A KEGG organism pathway
Organism: Dinoponera quadriceps (Eukaryotes > Animals > Insects > Hymenoptera)
Genes are placed on KEGG's reference pathway by orthology. The organism may not use every step.

[Interactions and regulation (reference wiring, genes placed by orthology)]
nSyb/Syb activates 106747528 [STX1A].
106746423 [VAMP4] activates 106747528 [STX1A].
106746423 [VAMP4] activates the complex of Syx16 + Vti1b/Vti1a.
Ykt6 activates the complex of Vti1b/Vti1a + Syx8 + Syx7.
Bet1 activates the complex of Sec22 + Membrin + Syx5.
Sec22 activates the complex of Sec20 + Use1 + Syx18.

[Genes]
106747528: syntaxin isoform X1 [K04560]
Syx7 (106750539): syntaxin-7 [K08488]
Syx16 (106741009): syntaxin-16 [K08489]
Syx5 (106744006): syntaxin-5 [K08490]
Syx17 (106748783): syntaxin-17 [K08491]
Syx18 (106742897): syntaxin-18 [K08492]
Vti1b (106751851): vesicle transport through interaction with t-SNAREs homolog 1B [K08493]
Vti1a (106744552): vesicle transport through interaction with t-SNAREs homolog 1A [K08493]
Gos28 (106748750): Golgi SNAP receptor complex member 1 isoform X1 [K08495]
Membrin (106741262): probable Golgi SNAP receptor complex member 2 isoform X1 [K08496]
Sec20 (106744023): vesicle transport protein SEC20 [K08497]
Syx8 (106746414): syntaxin-8 [K08501]
Bet1 (106742777): BET1 homolog [K08504]
Use1 (106742005): vesicle transport protein USE1-like isoform X1 [K08507]
Snap29 (106748906): synaptosomal-associated protein 29 [K08509]
nSyb (106743249): vesicle-associated membrane protein 2 isoform X1 [K13504]
Syb (106743251): vesicle-associated membrane protein 2-like [K13504]
106746423: vesicle-associated membrane protein 8-like isoform X1 [K08513]
Vamp7 (106748976): vesicle-associated membrane protein 7 [K08515]
106741191: uncharacterized protein LOC106741191 [K08515]
Ykt6 (106750221): synaptobrevin homolog YKT6 isoform X1 [K08516]
Sec22 (106743928): vesicle-trafficking protein SEC22b-B [K08517]

The pathway described above: SNARE interactions in vesicular transport - Dinoponera quadriceps
KEGG pathway dqu04130
Class: Genetic Information Processing > Folding, sorting and degradation
